AMP biosynthesis via de novo pathway in Komagataella phaffii GS115

Class: Purine metabolism. Proteins placed by automatic annotation (unreviewed entries).

Sub-pathway: AMP from IMP
Step 2 of 2: adenylosuccinate lyase (EC 4.3.2.2). Genes: PAS_chr2-2_0329 (C4R253)
  N(6)-(1,2-dicarboxyethyl)-AMP = fumarate + AMP [RHEA:16853]
  (2S)-2-[5-amino-1-(5-phospho-beta-D-ribosyl)imidazole-4-carboxamido]succinate = 5-amino-1-(5-phospho-beta-D-ribosyl)imidazole-4-carboxamide + fumarate [RHEA:23920]
